L-lysine biosynthesis via DAP pathway in Cysteiniphilum litorale

Class: Amino-acid biosynthesis. Proteins placed by automatic annotation (unreviewed entries).

Sub-pathway: (S)-tetrahydrodipicolinate from L-aspartate
Step 1 of 4: aspartate kinase (EC 2.7.2.4). Genes: lysC (GCM10010995_22220, A0A8J2Z697)
  L-aspartate + ATP = 4-phospho-L-aspartate + ADP [RHEA:23776]
Step 1 of 4: aspartate kinase (EC 2.7.2.4); homoserine dehydrogenase (EC 1.1.1.3). Genes: thrA (GCM10010995_04800, A0A8J2Z2Q8)
  L-aspartate + ATP = 4-phospho-L-aspartate + ADP [RHEA:23776]
  L-homoserine + NADP(+) = L-aspartate 4-semialdehyde + NADPH + H(+) [RHEA:15761]
  L-homoserine + NAD(+) = L-aspartate 4-semialdehyde + NADH + H(+) [RHEA:15757]
Step 3 of 4: 4-hydroxy-tetrahydrodipicolinate synthase (EC 4.3.3.7). Genes: dapA (GCM10010995_22240, A0A8J2Z613)
  L-aspartate 4-semialdehyde + pyruvate = (2S,4S)-4-hydroxy-2,3,4,5-tetrahydrodipicolinate + H2O + H(+) [RHEA:34171]

Sub-pathway: DL-2,6-diaminopimelate from LL-2,6-diaminopimelate
Step 1 of 1: diaminopimelate epimerase (EC 5.1.1.7). Genes: dapF (GCM10010995_14890, A0A8J2Z4E0)
  (2S,6S)-2,6-diaminopimelate = meso-2,6-diaminopimelate [RHEA:15393]
